# RNA biosynthesis > transcriptional regulation > AP2/ERF  transcription factor superfamily > transcription factor (DREB)

Organism: Allium sativum
Source: MapMan bin assignment (PLAZA 5.0)

Genes assigned to this bin (46):
- Asa0G01816
- Asa0G03421
- Asa0G03422
- Asa0G05709
- Asa0G05710
- Asa0G05711
- Asa1G02354
- Asa1G02377
- Asa1G02393
- Asa1G02394
- Asa1G02396
- Asa1G02398
- Asa1G02399
- Asa1G02401
- Asa1G02402
- Asa1G02634
- Asa1G03062
- Asa1G03189
- Asa1G04710
- Asa2G04802
- Asa2G06615
- Asa3G00691
- Asa3G02960
- Asa3G02964
- Asa3G04007
- Asa4G02510
- Asa5G02660
- Asa5G04281
- Asa5G04590
- Asa5G04869
- Asa6G03993
- Asa6G04153
- Asa6G05359
- Asa6G06174
- Asa6G06175
- Asa6G06452
- Asa6G06455
- Asa7G00214
- Asa7G01530
- Asa7G02166
- Asa7G07291
- Asa7G07325
- Asa8G02785
- Asa8G03185
- Asa8G03945
- Asa8G04922

Identifier: 15.5.7.2
Parent bin: RNA biosynthesis > transcriptional regulation > AP2/ERF  transcription factor superfamily
